Organism: Panicum hallii
Source: MapMan bin assignment (PLAZA 5.0)

Genes assigned to this bin (1):
- Pahal.6G122700

MapMan bin: RNA biosynthesis > RNA polymerase III-dependent transcription > TFIIIf transcription factor heterodimer > small subunit
Identifier: 15.4.6.1
Parent bin: RNA biosynthesis > RNA polymerase III-dependent transcription > TFIIIf transcription factor heterodimer
